TRNA-queuosine biosynthesis in Bacillus spizizenii TU-B-10

Class: tRNA modification. Proteins placed by automatic annotation (unreviewed entries).

Member: preQ1 synthase (EC 1.7.1.13). Genes: queF (GYO_1704, G4NVI9)
  7-aminomethyl-7-carbaguanine + 2 NADP(+) = 7-cyano-7-carbaguanine + 2 NADPH + 3 H(+) [RHEA:13409]
Member: tRNA-guanosine(34) preQ1 transglycosylase (EC 2.4.2.29). Genes: tgt (GYO_3011, G4NYA6)
  7-aminomethyl-7-carbaguanine + guanosine(34) in tRNA = 7-aminomethyl-7-carbaguanosine(34) in tRNA + guanine [RHEA:24104]
Member: S-adenosylmethionine:tRNA ribosyltransferase-isomerase (EC 2.4.99.17). Genes: queA (GYO_3012, G4NYA7)
  7-aminomethyl-7-carbaguanosine(34) in tRNA + S-adenosyl-L-methionine = epoxyqueuosine(34) in tRNA + adenine + L-methionine + 2 H(+) [RHEA:32155]
Member: epoxyqueuosine reductase (EC 1.17.99.6). Genes: queG (GYO_1179, G4NRK6)
  epoxyqueuosine(34) in tRNA + AH2 = queuosine(34) in tRNA + A + H2O [RHEA:32159]
